Pentose phosphate pathway in Palleronia salina

Class: Carbohydrate degradation. Proteins placed by automatic annotation (unreviewed entries).

Sub-pathway: D-ribose 5-phosphate from D-ribulose 5-phosphate (non-oxidative stage)
Step 1 of 1: ribose-5-phosphate isomerase (EC 5.3.1.6). Genes: rpiA (SAMN04488012_105182, A0A1M6H228)
  aldehydo-D-ribose 5-phosphate = D-ribulose 5-phosphate [RHEA:14657]

Sub-pathway: D-glyceraldehyde 3-phosphate and beta-D-fructose 6-phosphate from D-ribose 5-phosphate and D-xylulose 5-phosphate (non-oxidative stage)
Step 2 of 3: transaldolase (EC 2.2.1.2). Genes: tal (SAMN04488012_11464, A0A1M6L7B1)
  D-sedoheptulose 7-phosphate + D-glyceraldehyde 3-phosphate = D-erythrose 4-phosphate + beta-D-fructose 6-phosphate [RHEA:17053]

Sub-pathway: D-ribulose 5-phosphate from D-glucose 6-phosphate (oxidative stage)
Step 1 of 3: glucose-6-phosphate dehydrogenase (NADP(+)) (EC 1.1.1.49); glucose-6-phosphate dehydrogenase [NAD(P)(+)] (EC 1.1.1.363). Genes: zwf (SAMN04488012_10138, A0A1M6A960)
  D-glucose 6-phosphate + NADP(+) = 6-phospho-D-glucono-1,5-lactone + NADPH + H(+) [RHEA:15841]
Step 2 of 3: 6-phosphogluconolactonase (EC 3.1.1.31). Genes: pgl (SAMN04488012_10139, A0A1M6A9C4)
  6-phospho-D-glucono-1,5-lactone + H2O = 6-phospho-D-gluconate + H(+) [RHEA:12556]
Step 3 of 3: phosphogluconate dehydrogenase (NADP(+)-dependent, decarboxylating) (EC 1.1.1.44). Genes: SAMN04488012_104214 (A0A1M6G5U7)
  6-phospho-D-gluconate + NADP(+) = D-ribulose 5-phosphate + CO2 + NADPH [RHEA:10116]
